Acetyl-CoA biosynthesis in Nesterenkonia salmonea

Class: Metabolic intermediate biosynthesis. Proteins placed by automatic annotation (unreviewed entries).

Sub-pathway: acetyl-CoA from acetate
Step 1 of 2: acetate kinase (EC 2.7.2.1). Genes: ackA (FEF26_04315, A0A5R9BEX6)
  acetate + ATP = acetyl phosphate + ADP [RHEA:11352]
